One subsystem of EMBL GEMs Jonesia denitrificans DSM 20603, a genome-scale metabolic model of Jonesia denitrificans DSM 20603: 5 reactions and 3 genes.
The model file names no subsystems; reactions are grouped by the subsystem or pathway that their identifiers have in BiGG, VMH, KEGG or MetaCyc, so a group may be only a fragment of its pathway.

1. Glucan hydrolysis by beta-1,4- and beta-1,3 glucosidase
   3 H2O + Beta-1,3/1,4-glucan (Barley, n=4, Glc beta1->3,4 Glc) => 4 D-Glucose  (cytosol)
   Genes: WP_015772335.1 or WP_015772777.1

2. Glucan hydrolysis by beta-1,4- and beta-1,3 glucosidase
   5 H2O + Beta-1,3/1,4-glucan (Barley, n=6, Glc beta1->3,4 Glc) => 6 D-Glucose  (cytosol)
   Genes: WP_015772335.1 or WP_015772777.1

3. Glucan hydrolysis by beta-1,4- and beta-1,3 glucosidase
   249 H2O + Beta-1,3/1,4-glucan (Barley, n=1500, Glc beta1->3,4 Glc) => 250 Beta-1,3/1,4-glucan (Barley, n=6, Glc beta1->3,4 Glc)  (extracellular space)
   Genes: WP_015771023.1

4. Glucan hydrolysis by beta-1,4- and beta-1,3 glucosidase
   309 H2O + Beta-1,3/1,4-glucan (Barley, n=1500, Glc beta1->3,4 Glc) => 180 Beta-1,3/1,4-glucan (Barley, n=4, Glc beta1->3,4 Glc) + 130 Beta-1,3/1,4-glucan (Barley, n=6, Glc beta1->3,4 Glc)  (extracellular space)
   Genes: WP_015771023.1

5. Glucan hydrolysis by beta-1,4- and beta-1,3 glucosidase
   374 H2O + Beta-1,3/1,4-glucan (Barley, n=1500, Glc beta1->3,4 Glc) => 375 Beta-1,3/1,4-glucan (Barley, n=4, Glc beta1->3,4 Glc)  (extracellular space)
   Genes: WP_015771023.1

Subsystem: Glucan Metabolism